A KEGG organism pathway
Organism: Methanolobus psychrophilus (Prokaryotes > Archaea > Methanobacteriota > Methanolobus)
Genes are placed on KEGG's reference pathway by orthology. The organism may not use every step.

[Reaction sequence 1 (genes listed for only part of it)]
Step 1: Acetyl-CoA => Pyruvate. 2 Reduced ferredoxin + Acetyl-CoA + CO2 + 2 H+ <=> 2 Oxidized ferredoxin + Pyruvate + CoA (R01196, EC 1.2.7.1, 1.2.7.11). Catalysed by pyruvate ferredoxin oxidoreductase alpha subunit: Mpsy_1765; pyruvate ferredoxin oxidoreductase beta subunit: Mpsy_1764; pyruvate ferredoxin oxidoreductase delta subunit: Mpsy_1766; pyruvate ferredoxin oxidoreductase gamma subunit: Mpsy_1767; 2-oxoglutarate/2-oxoacid ferredoxin oxidoreductase subunit alpha: Mpsy_2769; 2-oxoglutarate/2-oxoacid ferredoxin oxidoreductase subunit beta: Mpsy_2770.
Step 2: Pyruvate => Phosphoenolpyruvate. ATP + Pyruvate + H2O <=> AMP + Phosphoenolpyruvate + Orthophosphate (R00199, EC 2.7.9.2). Catalysed by pyruvate, water dikinase: Mpsy_0943, Mpsy_1544. Alternatively: ATP + Pyruvate + Orthophosphate <=> AMP + Phosphoenolpyruvate + Diphosphate (R00206, EC 2.7.9.1). Catalysed by pyruvate, orthophosphate dikinase: Mpsy_0888.
Step 3: Phosphoenolpyruvate => Oxaloacetate. Reaction R00345. No gene is listed for this step.
* Alternative to steps 2-3: Pyruvate => Oxaloacetate. ATP + Pyruvate + HCO3- <=> ADP + Orthophosphate + Oxaloacetate (R00344, EC 6.4.1.1). Catalysed by pyruvate carboxylase subunit A: Mpsy_0927; pyruvate carboxylase subunit B: Mpsy_0926.
Step 4: Oxaloacetate => (S)-Malate. (S)-Malate + NAD+ <=> Oxaloacetate + NADH + H+ (R00342, EC 1.1.1.37). Catalysed by malate dehydrogenase: Mpsy_2157.
Step 5: (S)-Malate <=> Fumarate. (S)-Malate <=> Fumarate + H2O (R01082, EC 4.2.1.2). Catalysed by fumarate hydratase subunit alpha: Mpsy_0837; fumarate hydratase subunit beta: Mpsy_0838.
Step 6: Fumarate <=> Succinate. Reaction R02164 or R00402. No gene is listed for this step.
Step 7: Succinate => Succinyl-CoA. Reaction R00405. No gene is listed for this step.
Step 8: Succinyl-CoA => 2-Oxoglutarate. 2 Reduced ferredoxin + Succinyl-CoA + CO2 + 2 H+ <=> 2 Oxidized ferredoxin + 2-Oxoglutarate + CoA (R01197, EC 1.2.7.11, 1.2.7.3). Catalysed by 2-oxoglutarate/2-oxoacid ferredoxin oxidoreductase subunit alpha: Mpsy_2769; 2-oxoglutarate/2-oxoacid ferredoxin oxidoreductase subunit beta: Mpsy_2770.
Step 9: 2-Oxoglutarate => Isocitrate. Reaction R00267. No gene is listed for this step.
Step 10: Isocitrate => cis-Aconitate. Isocitrate <=> cis-Aconitate + H2O (R01900, EC 4.2.1.3). Catalysed by aconitate hydratase: Mpsy_0128.
Step 11: cis-Aconitate => Citrate. Citrate <=> cis-Aconitate + H2O (R01325, EC 4.2.1.3). Catalysed by aconitate hydratase: Mpsy_0128.
Step 12: Citrate => (3S)-Citryl-CoA. Reaction R01322. No gene is listed for this step.
Step 13: (3S)-Citryl-CoA => Oxaloacetate + Acetyl-CoA. Reaction R00354. No gene is listed for this step.

[Further reactions]
* Acetoacetyl-CoA => Acetyl-CoA. 2 Acetyl-CoA <=> CoA + Acetoacetyl-CoA (R00238, EC 2.3.1.9). Catalysed by acetyl-CoA C-acetyltransferase: Mpsy_1639.
* CO2 => CO. CO + H2O + 2 Oxidized ferredoxin <=> CO2 + 2 Reduced ferredoxin + 2 H+ (R07157, EC 1.2.7.4). Catalysed by anaerobic carbon-monoxide dehydrogenase catalytic subunit: Mpsy_0694.
* 10-Formyltetrahydrofolate => 5,10-Methenyltetrahydrofolate. 5,10-Methenyltetrahydrofolate + H2O <=> 10-Formyltetrahydrofolate + H+ (R01655, EC 3.5.4.9). Catalysed by methylenetetrahydrofolate dehydrogenase (NADP+) / methenyltetrahydrofolate cyclohydrolase: Mpsy_1819.
* 5,10-Methenyltetrahydrofolate => 5,10-Methylenetetrahydrofolate. 5,10-Methylenetetrahydrofolate + NADP+ <=> 5,10-Methenyltetrahydrofolate + NADPH (R01220, EC 1.5.1.5). Catalysed by methylenetetrahydrofolate dehydrogenase (NADP+) / methenyltetrahydrofolate cyclohydrolase: Mpsy_1819.
* 5,10-Methylenetetrahydrofolate => 5-Methyltetrahydrofolate. 5-Methyltetrahydrofolate + NAD+ <=> 5,10-Methylenetetrahydrofolate + NADH + H+ (R07168, EC 1.5.1.54). Catalysed by methylenetetrahydrofolate reductase (NADH): Mpsy_1816.
* CO + 5-Methyltetrahydrofolate => Acetyl-CoA + Tetrahydrofolate. Tetrahydrofolate + Acetyl-CoA <=> 5-Methyltetrahydrofolate + CoA + CO (R10243, EC 2.1.1.258, 2.3.1.169). Catalysed by acetyl-CoA decarbonylase/synthase, CODH/ACS complex subunit delta: Mpsy_2891; acetyl-CoA decarbonylase/synthase, CODH/ACS complex subunit gamma: Mpsy_2890.
* Fumarate <=> Succinate. Fumarate + Coenzyme M + Coenzyme B <=> Succinate + Coenzyme M 7-mercaptoheptanoylthreonine-phosphate heterodisulfide (R10660, EC 1.3.4.1). Catalysed by fumarate reductase (CoM/CoB) subunit B: Mpsy_1801.
* Acetate => Acetyl-CoA. ATP + Acetate + CoA <=> AMP + Diphosphate + Acetyl-CoA (R00235, EC 6.2.1.1). Catalysed by acetyl-CoA synthetase: Mpsy_0058, Mpsy_1864.

[Compounds on the reference map, across all species]
CO2; Pyruvate; Acetyl-CoA; 2-Oxoglutarate; Acetate; Oxaloacetate; Succinate; Glyoxylate; Formate; Phosphoenolpyruvate; Malonyl-CoA; Succinyl-CoA; Propanoyl-CoA; Tetrahydrofolate; Fumarate; 5,10-Methylenetetrahydrofolate; (S)-Malate; Citrate; 3-Oxopropanoate; Acetyl phosphate; Succinate semialdehyde; 10-Formyltetrahydrofolate; CO; HCO3-; Isocitrate; Acetoacetyl-CoA; cis-Aconitate; 5-Methyltetrahydrofolate; 5,10-Methenyltetrahydrofolate; (3S)-Citryl-CoA; (S)-Methylmalonyl-CoA; Crotonoyl-CoA; Propenoyl-CoA; 4-Hydroxybutanoic acid; (3S)-Citramalyl-CoA; 3-Hydroxypropanoate; (S)-3-Hydroxybutanoyl-CoA; (R)-Methylmalonyl-CoA; L-Malyl-CoA; 3-Hydroxypropionyl-CoA; L-erythro-3-Methylmalyl-CoA; 2-Methylfumaryl-CoA; 4-Hydroxybutyryl-CoA; 3-Methylfumaryl-CoA

This pathway is Carbon fixation pathways in prokaryotes - Methanolobus psychrophilus.
KEGG pathway mpy00720
Class: Metabolism > Energy metabolism

Carbon fixation is an important pathway for autotrophs living in various environments. Plants and cyanobacteria fix CO2 as organic compounds using solar energy mainly by the reductive pentose phosphate cycle (also called Calvin cycle, Calvin-Benson cycle, or Calvin-Benson-Bassham cycle). There are, at least, five additional carbon fixation pathways known to exist in autotrophic bacteria and archaea, which differ in reducing compounds, energy source, and oxygen sensitivity of enzymes. (i) The reductive citric acid cycle (Arnon-Buchanan cycle) is found in microaerophiles and anaerobes, such as green sulfur bacteria. In one complete turn of this cycle, four molecules of CO2 are fixed by the enzymes that are sensitive to oxygen, resulting in the production of one molecule of oxaloacetate, which is itself an intermediate of the cycle. (ii) The reductive acetyl-CoA pathway (Wood-Ljungdahl pathway) is found in strictly anaerobic bacteria and archaea (Proteobacteria, Planctomycetes, Spirochaetes, and Euryarchaeota), some of which are methane-forming. A bifunctional enzyme, carbon monoxide dehydrogenase/acetyl-CoA synthase, catalyzes the reactions from CO2 to CO and from CO2 to a methyl group, and then to generate acetyl-CoA. (iii) The 3-hydroxypropionate bicycle is found in some green non-sulphur bacteria of the family Chloroflexaceae. In one complete turn of this bicycle, three molecules of bicarbonate are converted into one molecule of pyruvate. In addition, this bicycle provides the secondary benefit of useful intermediates for biosynthesis: acetyl-CoA, glyoxylate, and succinyl-CoA. (iv) The hydroxypropionate-hydroxybutyrate cycle is found in aerobic Crenarchaeota, Acidianus, Metallosphaera, and Sulfolobales. Some of the intermediates and the carboxylation reactions are the same as in the 3-hydroxypropionate bicycle. One complete turn of this cycle generates two molecules of acetyl-CoA, one of which is reutilized in the the cycle and the other is removed for cell material biosynthesis. (v) The dicarboxylate-hydroxybutyrate cycle was named after its intermediates: succinate (a kind of dicarboxylate) and hydroxybutyrate. This cycle has been found only in Ignicoccus hospitals, a strictly anaerobic hyperthermophilic archaea. Recent genome study suggests that this cycle may exist in Desulfurococcales (to which Ignicoccus belongs) and Thermoproteales (a taxon close to the origin of archaea). The first half of the cycle, from acetyl-CoA to succinate-CoA, corresponds to the reductive citric acid cycle and the latter half of the cycle, from succinate-CoA to two molecules of acetyl-CoA, corresponds to the hydroxypropionate-hydroxybutyrate cycle.

[Related pathways]
* Carbon fixation by Calvin cycle
